A KEGG organism pathway
Organism: Camelus bactrianus (Bactrian camel) (Eukaryotes > Animals > Mammals > Artiodactyla)
Derived from the reference map by orthology, which does not show that the pathway is active here.

## Reaction sequence 1
Step 1: 3-Phospho-D-glycerate <=> 3-Phosphonooxypyruvate. 3-Phospho-D-glycerate + NAD+ <=> 3-Phosphonooxypyruvate + NADH + H+ (R01513, EC 1.1.1.95). Catalysed by D-3-phosphoglycerate dehydrogenase / 2-oxoglutarate reductase: PHGDH (105079235).
Step 2: 3-Phosphonooxypyruvate <=> O-Phospho-L-serine. O-Phospho-L-serine + 2-Oxoglutarate <=> 3-Phosphonooxypyruvate + L-Glutamate (R04173, EC 2.6.1.52). Catalysed by phosphoserine aminotransferase: PSAT1 (105067300).
Step 3: O-Phospho-L-serine => L-Serine. O-Phospho-L-serine + H2O <=> L-Serine + Orthophosphate (R00582, EC 3.1.3.3). Catalysed by phosphoserine phosphatase: PSPH (105082760).

## Reaction sequence 2
Step 1: Choline => Betaine aldehyde. Choline + Acceptor <=> Betaine aldehyde + Reduced acceptor (R01025, EC 1.1.99.1). Catalysed by choline dehydrogenase: CHDH (105079586).
Step 2: Betaine aldehyde => Betaine. Betaine aldehyde + NAD+ + H2O <=> Betaine + NADH + 2 H+ (R02565, EC 1.2.1.8). Catalysed by aldehyde dehydrogenase family 7 member A1: ALDH7A1 (105082073). Alternatively: Betaine aldehyde + NADP+ + H2O <=> Betaine + NADPH + 2 H+ (R02566, EC 1.2.1.8). Catalysed by aldehyde dehydrogenase family 7 member A1: ALDH7A1.

## Reaction sequence 3
Step 1: Glycine + Lipoylprotein <=> [Protein]-S8-aminomethyldihydrolipoyllysine + CO2 (R03425, EC 1.4.4.2). Catalysed by glycine cleavage system P protein (glycine dehydrogenase): GLDC (105073417).
Step 2: [Protein]-S8-aminomethyldihydrolipoyllysine + Tetrahydrofolate <=> Dihydrolipoylprotein + 5,10-Methylenetetrahydrofolate + Ammonia (R04125, EC 2.1.2.10). Catalysed by glycine cleavage system T protein (aminomethyltransferase): AMT (105080258).
Step 3: Dihydrolipoylprotein => Lipoylprotein. Dihydrolipoylprotein + NAD+ <=> Lipoylprotein + NADH + H+ (R03815, EC 1.8.1.4). Catalysed by dihydrolipoyl dehydrogenase: DLD (105063013).
Step 4: From the substrate of step 2: Glycine + Tetrahydrofolate => Ammonia + 5,10-Methylenetetrahydrofolate. Glycine + Tetrahydrofolate + NAD+ <=> 5,10-Methylenetetrahydrofolate + Ammonia + CO2 + NADH + H+ (R01221, EC 1.4.1.27). Catalysed by glycine cleavage system P protein (glycine dehydrogenase): GLDC; dihydrolipoyl dehydrogenase: DLD; glycine cleavage system T protein (aminomethyltransferase): AMT; glycine cleavage system H protein: GCSH (105078887), 105065743.

## Reaction sequence 4
Step 1: Betaine => N,N-Dimethylglycine. Betaine + L-Homocysteine <=> N,N-Dimethylglycine + L-Methionine (R02821, EC 2.1.1.5). Catalysed by betaine-homocysteine S-methyltransferase: BHMT (105064349).
Step 2: N,N-Dimethylglycine => Sarcosine. N,N-Dimethylglycine + Tetrahydrofolate + Electron-transferring flavoprotein <=> Sarcosine + 5,10-Methylenetetrahydrofolate + Reduced electron-transferring flavoprotein (R01565, EC 1.5.8.4). Catalysed by dimethylglycine dehydrogenase: DMGDH (105064350).
Step 3: Sarcosine => Glycine. Sarcosine + Tetrahydrofolate + Electron-transferring flavoprotein <=> Glycine + 5,10-Methylenetetrahydrofolate + Reduced electron-transferring flavoprotein (R00611, EC 1.5.8.3). Catalysed by sarcosine dehydrogenase: SARDH (105068574).

## Reaction sequence 5
Step 1: L-Serine + L-Homocysteine => L-Cystathionine. L-Serine + L-Homocysteine <=> L-Cystathionine + H2O (R01290, EC 4.2.1.22). Catalysed by cystathionine beta-synthase: CBS (105078063).
Step 2: L-Cystathionine <=> L-Cysteine. L-Cystathionine + H2O <=> L-Cysteine + Ammonia + 2-Oxobutanoate (R01001, EC 4.4.1.1). Catalysed by cystathionine gamma-lyase: CTH (105075542).

## Reaction sequence 6
Step 1: L-Arginine => Guanidinoacetate. L-Arginine + Glycine <=> L-Ornithine + Guanidinoacetate (R00565, EC 2.1.4.1). Catalysed by glycine amidinotransferase: GATM (105076989).
Step 2: Guanidinoacetate => Creatine. S-Adenosyl-L-methionine + Guanidinoacetate <=> S-Adenosyl-L-homocysteine + Creatine (R01883, EC 2.1.1.2). Catalysed by guanidinoacetate N-methyltransferase: GAMT (105078135).
Step 3: Creatine => Phosphocreatine. ATP + Creatine <=> ADP + Phosphocreatine (R01881, EC 2.7.3.2). Catalysed by creatine kinase: CKMT2 (105064332), CKMT1A (105076960), CKB (105079958); creatine kinase M-type: CKM (105062513).
Step 4: Phosphocreatine => Creatinine. Phosphocreatine <=> Creatinine + Orthophosphate (R07420). Non-enzymatic.

## Further reactions
- Sarcosine => Glycine. Sarcosine + H2O + Oxygen <=> Glycine + Formaldehyde + Hydrogen peroxide (R00610, EC 1.5.3.1). Catalysed by sarcosine oxidase / L-pipecolate oxidase: PIPOX (105071552).
- Glycine <=> L-Serine. 5,10-Methylenetetrahydrofolate + Glycine + H2O <=> Tetrahydrofolate + L-Serine (R00945, EC 2.1.2.1). Catalysed by glycine hydroxymethyltransferase: SHMT1 (105083517), SHMT2 (105062118).
- L-Serine => Pyruvate. L-Serine <=> Pyruvate + Ammonia (R00220, EC 4.3.1.17, 4.3.1.19). Catalysed by L-serine/L-threonine ammonia-lyase: SDS (105075691), SDSL (105075692).
- L-Threonine <=> Glycine. L-Threonine <=> Glycine + Acetaldehyde (R00751, EC 4.1.2.48). Catalysed by threonine aldolase: 105065597.
- Glycine => Glyoxylate. Glycine + H2O + Oxygen <=> Glyoxylate + Ammonia + Hydrogen peroxide (R00366, EC 1.4.3.3). Catalysed by D-amino-acid oxidase: DAO (105075661).
- Glycine <=> Sarcosine. S-Adenosyl-L-methionine + Glycine <=> S-Adenosyl-L-homocysteine + Sarcosine (R00367, EC 2.1.1.20). Catalysed by glycine N-methyltransferase: GNMT (105083787).
- Glycine <=> L-2-Amino-3-oxobutanoic acid. Acetyl-CoA + Glycine <=> CoA + L-2-Amino-3-oxobutanoic acid (R00371, EC 2.3.1.29). Catalysed by glycine C-acetyltransferase: GCAT (105073138).
- Aminoacetone => Methylglyoxal. Aminoacetone + H2O + Oxygen <=> Methylglyoxal + Ammonia + Hydrogen peroxide (R02529, EC 1.4.3.21, 1.4.3.4). Catalysed by monoamine oxidase: 105079347, MAOB (105079348); primary-amine oxidase: 105080089, AOC3 (105080090), AOC2 (105080091).
- Glycine <=> Glyoxylate. Glycine + 2-Oxoglutarate <=> Glyoxylate + L-Glutamate (R00372, EC 2.6.1.44). Catalysed by alanine-glyoxylate transaminase / (R)-3-amino-2-methylpropionate-pyruvate transaminase: AGXT2 (105069421); alanine-glyoxylate transaminase / serine-glyoxylate transaminase / serine-pyruvate transaminase: AGXT (105063532).
- Glycine => 5-Aminolevulinate. Succinyl-CoA + Glycine <=> 5-Aminolevulinate + CoA + CO2 (R00830, EC 2.3.1.37). Catalysed by 5-aminolevulinate synthase: ALAS1 (105080188), ALAS2 (105069590).
- Glycine <=> L-Allothreonine. L-Allothreonine <=> Glycine + Acetaldehyde (R06171, EC 4.1.2.48). Catalysed by threonine aldolase: 105065597.
- L-Threonine => 2-Oxobutanoate. L-Threonine <=> 2-Oxobutanoate + Ammonia (R00996, EC 4.3.1.19). Catalysed by L-serine/L-threonine ammonia-lyase: SDS, SDSL.
- L-Threonine => L-2-Amino-3-oxobutanoic acid. L-Threonine + NAD+ <=> L-2-Amino-3-oxobutanoic acid + NADH + H+ (R01465, EC 1.1.1.103). Catalysed by threonine 3-dehydrogenase: 105079127.
- L-Serine <=> Hydroxypyruvate. L-Serine + Pyruvate <=> Hydroxypyruvate + L-Alanine (R00585, EC 2.6.1.51). Catalysed by alanine-glyoxylate transaminase / serine-glyoxylate transaminase / serine-pyruvate transaminase: AGXT.
- L-Serine <=> Glycine. L-Serine + Glyoxylate <=> Hydroxypyruvate + Glycine (R00588, EC 2.6.1.45). Catalysed by alanine-glyoxylate transaminase / serine-glyoxylate transaminase / serine-pyruvate transaminase: AGXT.
- L-Serine <=> D-Serine (R00589, EC 5.1.1.18). Catalysed by serine racemase: SRR (105071500).
- L-Serine => L-Cysteine. L-Serine + Hydrogen sulfide <=> L-Cysteine + H2O (R00891, EC 4.2.1.22). Catalysed by cystathionine beta-synthase: CBS.
- D-Glycerate <=> Hydroxypyruvate. D-Glycerate + NAD+ <=> Hydroxypyruvate + NADH + H+ (R01388, EC 1.1.1.81). Catalysed by glyoxylate/hydroxypyruvate reductase: GRHPR (105067357).
- D-Glycerate <=> Hydroxypyruvate. D-Glycerate + NADP+ <=> Hydroxypyruvate + NADPH + H+ (R01392, EC 1.1.1.79, 1.1.1.81). Catalysed by glyoxylate/hydroxypyruvate reductase: GRHPR.
- D-Glycerate => 2-Phospho-D-glycerate. D-Glycerate + ATP <=> 2-Phospho-D-glycerate + ADP (R08572, EC 2.7.1.165). Catalysed by glycerate 2-kinase: GLYCTK (105080301).
- 2-Phospho-D-glycerate <=> 3-Phospho-D-glycerate (R01518, EC 5.4.2.11). Catalysed by 2,3-bisphosphoglycerate-dependent phosphoglycerate mutase: PGAM2 (105080192), PGAM1 (105081784); bisphosphoglycerate/phosphoglycerate mutase: BPGM (105063063).

## Compounds on the reference map, across all species
CO2; Ammonia; Pyruvate; Glycine; Glyoxylate; L-Aspartate; L-Serine; L-Tryptophan; L-Cysteine; Tetrahydrofolate; 2-Oxobutanoate; Choline; 5,10-Methylenetetrahydrofolate; Hydroxypyruvate; L-Threonine; 3-Phospho-D-glycerate; Sarcosine; D-Glycerate; L-Homoserine; Creatine; 5-Aminolevulinate; L-Aspartate 4-semialdehyde; Methylglyoxal; Betaine aldehyde; Guanidinoacetate; 2-Phospho-D-glycerate; Betaine; D-Serine; 1,3-Diaminopropane; O-Phospho-L-serine; N,N-Dimethylglycine; O-Phospho-L-homoserine; [Protein]-S8-aminomethyldihydrolipoyllysine; Aminoacetone; Lipoylprotein; L-Cystathionine; Phosphatidylserine; Dihydrolipoylprotein; 4-Phospho-L-aspartate; (R)-1-Aminopropan-2-ol; 3-Phosphonooxypyruvate; L-2,4-Diaminobutanoate; L-2-Amino-3-oxobutanoic acid; L-Allothreonine; Ectoine; N(gamma)-Acetyldiaminobutyrate; 5-Hydroxyectoine; N(alpha)-Acetyl-L-2,4-diaminobutyrate

The pathway described above: Glycine, serine and threonine metabolism - Camelus bactrianus (Bactrian camel)
KEGG pathway cbai00260
Class: Metabolism > Amino acid metabolism

Serine is derived from 3-phospho-D-glycerate, an intermediate of glycolysis, and glycine is derived from serine. Threonine is an essential amino acid, which animals cannot synthesize. In bacteria and plants, threonine is derived from aspartate.

## Modules complete in this genome
- Serine biosynthesis, glycerate-3P => serine (M00020)
- Cysteine biosynthesis, homocysteine + serine => cysteine (M00338)
- Creatine pathway (M00047)
- Betaine biosynthesis, choline => betaine (M00555)
- Glycine cleavage system (M00621)
- Betaine metabolism, animals, betaine => glycine (M00974)

## Related pathways
- Glycolysis / Gluconeogenesis; Citrate cycle (TCA cycle); Purine metabolism; Alanine, aspartate and glutamate metabolism; Cysteine and methionine metabolism; Valine, leucine and isoleucine biosynthesis; Arginine and proline metabolism; D-Amino acid metabolism; Glycerophospholipid metabolism; Sphingolipid metabolism; Pyruvate metabolism; Glyoxylate and dicarboxylate metabolism; Propanoate metabolism; Porphyrin metabolism; Sulfur metabolism
